Gluconeogenesis in Klebsiella variicola 342

Genome GCF_000019565.1 (Gammaproteobacteria); 4 of 6 orthologous groups present.

- PpsA, Phosphoenolpyruvate synthase/pyruvate phosphate dikinase (COG0574; EC 2.7.9.1;EC 2.7.9.2): KPK_RS10350 (WP_012541376.1, 792 aa)
- PckA, Phosphoenolpyruvate carboxykinase, ATP-dependent (COG1866; EC 4.1.1.49): KPK_RS01685 (WP_012540409.1, 540 aa), KPK_RS09730 (WP_012541305.1, 547 aa)
- Fbp, Fructose-1,6-bisphosphatase (COG0158; EC 3.1.3.11): KPK_RS23870 (WP_008807144.1, 332 aa)
- SuhB, Archaeal fructose-1,6-bisphosphatase (COG0483; EC 3.1.3.11): KPK_RS06070 (WP_008803788.1, 267 aa), KPK_RS18715 (WP_008805602.1, 269 aa), KPK_RS24745 (WP_023296898.1, 253 aa)
Not found in this genome: PckG (COG1274), FbpC (COG3855)
